Pathway: Selenocompound metabolism - Francisella orientalis Toba 04
KEGG pathway fna00450
Organism: Francisella orientalis Toba 04 (Prokaryotes > Bacteria > other Gammaproteobacteria > Francisella)
Projected from a reference pathway through KEGG orthologs, so not all of it need apply to this organism.
Class: Metabolism > Metabolism of other amino acids

Reactions
* L-Selenocysteine => L-Alanine + Hydrogen selenide. L-Selenocysteine + Reduced acceptor <=> Hydrogen selenide + L-Alanine + Acceptor (R03599, EC 4.4.1.16). Catalysed by cysteine desulfurase / selenocysteine lyase: OOM_1279.
* L-Selenomethionine => Selenomethionyl-tRNA(Met). ATP + L-Selenomethionine + tRNA(Met) <=> AMP + Diphosphate + Selenomethionyl-tRNA(Met) (R04773, EC 6.1.1.10). Catalysed by methionyl-tRNA synthetase: OOM_0449.
* Selenite => Hydrogen selenide. Hydrogen selenide + 3 NADP+ + 3 H2O <=> Selenite + 3 NADPH + 5 H+ (R03596, EC 1.8.1.9). Catalysed by thioredoxin reductase (NADPH): OOM_1157.
* Methylselenic acid => Methaneselenol. 2 NADPH + 2 H+ + Methylselenic acid <=> 2 NADP+ + 2 H2O + Methaneselenol (R09372, EC 1.8.1.9). Catalysed by thioredoxin reductase (NADPH): OOM_1157.
